MapMan bin: Lipid metabolism > fatty acid metabolism > plastidial fatty acid synthase (ptFAS) system > ketoacyl-ACP synthase (ptKAS) activities > ketoacyl-ACP synthase III
Species: Solanum lycopersicum
Database: MapMan bin assignment (MapMan store resource 539)
Identifier: 5.1.4.2.3
Parent bin: Lipid metabolism > fatty acid metabolism > plastidial fatty acid synthase (ptFAS) system > ketoacyl-ACP synthase (ptKAS) activities

Genes assigned to this bin (2):
- LOC101244208 (3-oxoacyl-[acyl-carrier-protein] synthase 3 A, chloroplastic-like)
- LOC101249057 (beta-ketoacyl-[acyl-carrier-protein] synthase III A, chloroplastic)
